AGORA2 Megamonas rupellensis DSM 19944: Reactions with no subsystem
Organism: Megamonas rupellensis DSM 19944
1 reaction.

- 0.0030965 10-Formyltetrahydrofolate + 0.0030965 2-Demethylmenaquinone 8 + 0.0030965 5-Methyltetrahydrofolate + 0.0030965 acyl carrier protein + 0.025011 Peptidoglycan polymer (n subunits) + 0.0030965 Adenosylcobalamin + 0.42793 L-alanine + 0.0030965 S-Adenosyl-L-methionine + 0.2467 L-arginine + 0.20083 L-asparagine + 0.20083 L-aspartate + 40.1102 ATP + 0.0030965 calcium(2+) + 0.0030965 Chloride + 0.010648 cardiolipin (tetraoctadecanoyl, n-C18:0) + 0.010648 cardiolipin (14-methyl-hexadecanoyl, anteiso-C17) + 0.010648 cardiolipin (15-methyl-hexadecanoyl, iso-C17) + 0.0030965 CoA + 0.0030965 Co2+ + 0.025011 core oligosaccharide lipid A + 0.084104 CTP + 0.0030965 Cu2+ + 0.076147 L-cysteine + 0.022017 dATP + 0.010031 dCTP + 0.010031 dGTP + DNA replication + 0.02504 dTDP-L-rhamnose + 0.022017 dTTP + 0.0030965 FAD + 0.0030965 Fe2+ + 0.0030965 Fe3+ + 0.21909 L-glutamine + 0.21909 L-glutamate + 0.50987 Glycine + 0.0030965 Reduced glutathione + 0.13541 GTP + 35.5403 H2O + 0.079264 L-histidine + 0.2418 L-isoleucine + 0.0030965 potassium + 0.02504 KDO(2)-lipid IV(A) with laurate + 0.37539 L-leucine + 0.28544 L-lysine + 0.1278 L-methionine + 0.0030965 magnesium + 0.0030965 Mn2+ + 0.0030965 Menaquinone 8 + 0.0030965 NAD+ + 0.0030965 NADP+ + 0.010648 phosphatidylethanolamine (dioctadecanoyl, n-C18:0) + 0.010648 Phosphatidylethanolamine (14-methyl-hexadecanoyl, anteiso-C17) + 0.010648 Phosphatidylethanolamine (15-methyl-hexadecanoyl, iso-C17) + 0.010648 Phosphatidylglycerol (dioctadecanoyl, n-C18:0) + 0.010648 Phosphatidylglycerol (14-methyl-hexadecanoyl, anteiso-C17) + 0.010648 Phosphatidylglycerol (15-methyl-hexadecanoyl, iso-C17) + 0.15452 L-phenylalanine + 0.0030965 Protoheme + 0.18435 L-proline + Protein biosynthesis + 0.0030965 Putrescine + 0.0030965 Pyridoxal 5-phosphate + 0.0030965 Ubiquinone-8 + 0.0030965 Riboflavin + RNA transcription + 0.17946 L-serine + 0.0030965 Siroheme + 0.0030965 sulfate + 0.0030965 Spermidine + 0.0030965 5,6,7,8-Tetrahydrofolate + 0.0030965 Thiamine diphosphate + 0.21107 L-threonine + 0.047202 L-tryptophan + 0.12068 L-tyrosine + 0.025011 Undecaprenyl diphosphate + 0.090832 UTP + 0.35223 L-valine + 0.0030965 Zinc -> 0.025011 Peptidoglycan polymer (n-1 subunits) + 40 ADP + 0.0030965 apoprotein + Produced biomass + 0.0030965 Cobinamide + 0.0030965 5,6-Dimethylbenzimidazole + 40 H+ + 39.9969 phosphate + 0.48461 Diphosphate in the cytoplasm. bio1, no gene assigned.